Rickettsia rickettsii str. Sheila Smith

Carbohydrate-active enzymes of this genome, by CAZy family (locus or protein name [GenBank protein]).
Taxonomy ID: 392021
Lineage: cellular organisms; Bacteria; Pseudomonadati; Pseudomonadota; Alphaproteobacteria; Rickettsiales; Rickettsiaceae; Rickettsieae; Rickettsia; spotted fever group; Rickettsia rickettsii; Rickettsia rickettsii str. 'Sheila Smith'
Glycoside Hydrolases (GH) in 4 proteins; GlycosylTransferases (GT) in 12 proteins; Carbohydrate Esterases (CE) in 1 proteins; Auxiliary Activitys (AA) in 2 proteins

GH3
  QBX69_05740 (NagZ) [WGQ95257.1]
GH23
  QBX69_02990 [WGQ96024.1]
GH24
  QBX69_06750 (fragment) [WGQ95440.1]
GHnc
  QBX69_04190 [WGQ94992.1]
GT2
  QBX69_05080 (fragment) [WGQ95147.1]
  QBX69_01550 [WGQ95778.1]
  QBX69_03385 [WGQ96093.1]
GT2+GT2
  QBX69_02485 [WGQ95936.1]
GT4
  QBX69_03150 [WGQ96049.1]
  QBX69_02505 [WGQ95940.1]
GT19
  QBX69_02335 (LpxB) [WGQ95911.1]
GT28
  QBX69_03075 (MurG) [WGQ96038.1]
GT30
  QBX69_00650 (WaaA) [WGQ95618.1]
GT51
  QBX69_06455 [WGQ95387.1]
GT119
  QBX69_02020 (RodA) [WGQ95857.1]
  QBX69_03070 (FtsW) [WGQ96037.1]
CE11
  QBX69_01810 (LpxC) [WGQ96119.1]
AA10
  QBX69_05065 (fragment) [WGQ96164.1]
  QBX69_03530 (fragment) [WGQ94881.1]